Responses to stimuli: biotic stimuli and stresses

Organism: Cannabis sativa
Source: Plant Reactome R-CSC-9612650; GO: response to stimulus (GO:0050896)

Inferred computationally, by protein orthology, from the curated rice pathway; names of forms and residue numbers follow that pathway's proteins.

Sub-pathways:
- Recognition of fungal and bacterial pathogens and immunity response

Genes (sub-pathways included) (6): LOC115718686, LOC115719200, LOC115719438, evm.TU.06.1360, evm.TU.06.1505, novel_gene_2681_5bd9a17a